A pathway in Sus scrofa.

How the pathway is wired:
- (foretinib, tivantinib) -| HGF (PMID 22042966)
- HGF binds MET {P at Tyr1356, P at Tyr1234, P at Tyr1235, P at Tyr1349} [epithelial cell of proximal renal tubule]
- MET {P at Tyr1356, P at Tyr1234, P at Tyr1235, P at Tyr1349} [epithelial cell of proximal renal tubule] -> PTPs (PMID 22128289)
- MET {P at Tyr1356, P at Tyr1234, P at Tyr1235, P at Tyr1349} [epithelial cell of proximal renal tubule] -> CBL [epithelial cell of proximal renal tubule] (PMID 22128289)
- MET {P at Tyr1356, P at Tyr1234, P at Tyr1235, P at Tyr1349} [epithelial cell of proximal renal tubule] -> SRC {P at Tyr530, P at Tyr419} [epithelial cell of proximal renal tubule] (PMID 22128289)
- MET {P at Tyr1356, P at Tyr1234, P at Tyr1235, P at Tyr1349} [epithelial cell of proximal renal tubule] -> PLCG1 [epithelial cell of proximal renal tubule] (PMID 22128289)
- MET {P at Tyr1356, P at Tyr1234, P at Tyr1235, P at Tyr1349} [epithelial cell of proximal renal tubule] -> GAB1 [epithelial cell of proximal renal tubule]
- MET {P at Tyr1356, P at Tyr1234, P at Tyr1235, P at Tyr1349} [epithelial cell of proximal renal tubule] -> GRB2 [epithelial cell of proximal renal tubule]
- MET {P at Tyr1356, P at Tyr1234, P at Tyr1235, P at Tyr1349} [epithelial cell of proximal renal tubule] -> STAT3 [epithelial cell of proximal renal tubule] (PMID 22128289)
- PTPs -> Negative Met regulation [epithelial cell of proximal renal tubule]
- CBL [epithelial cell of proximal renal tubule] -> Negative Met regulation [epithelial cell of proximal renal tubule]
- SRC {P at Tyr530, P at Tyr419} [epithelial cell of proximal renal tubule] -> PTK2 {P at Tyr397, P at Tyr577, P at Tyr576} [epithelial cell of proximal renal tubule]
- PTK2 {P at Tyr397, P at Tyr577, P at Tyr576} [epithelial cell of proximal renal tubule] -> Invasion; Migration; Cell junction
- PLCG1 [epithelial cell of proximal renal tubule] -> PIP3 [epithelial cell of proximal renal tubule]
- PIP3 [epithelial cell of proximal renal tubule] -> DAG [epithelial cell of proximal renal tubule]
- PIP3 [epithelial cell of proximal renal tubule] -> IP3 [epithelial cell of proximal renal tubule]
- DAG [epithelial cell of proximal renal tubule] -> PKC [epithelial cell of proximal renal tubule]
- PKC [epithelial cell of proximal renal tubule] -> Negative Met regulation [epithelial cell of proximal renal tubule]
- IP3 [epithelial cell of proximal renal tubule] -> Ca²⁺ [epithelial cell of proximal renal tubule]
- Ca²⁺ [epithelial cell of proximal renal tubule] -> Negative Met regulation [epithelial cell of proximal renal tubule]
- GAB1 [epithelial cell of proximal renal tubule] -> GRB2 [epithelial cell of proximal renal tubule]
- GAB1 [epithelial cell of proximal renal tubule] -> (CRK, CRKL)
- GAB1 [epithelial cell of proximal renal tubule] -> PTPN11 [epithelial cell of proximal renal tubule]
- GAB1 [epithelial cell of proximal renal tubule] -> (PIK3CA, PIK3CB, PIK3CD, PIK3R1, PIK3R2, PIK3R3)
- GRB2 [epithelial cell of proximal renal tubule] -> (SOS1, SOS2)
- (SOS1, SOS2) -> (HRAS, KRAS, NRAS)
- (HRAS, KRAS, NRAS) -> (ARAF, RAF1 {P at Thr491}, BRAF {P at Ser614})
- (HRAS, KRAS, NRAS) -> (RAC1, CDC42)
- (ARAF, RAF1 {P at Thr491}, BRAF {P at Ser614}) -> (MAP2K1 {P at Ser218, P at Ser222}, MAP2K2 {P at Ser222, P at Ser226})
- (MAP2K1 {P at Ser218, P at Ser222}, MAP2K2 {P at Ser222, P at Ser226}) -> (MAPK1 {P at Tyr187, P at Thr185}, MAPK3 {P at Tyr204, P at Thr202})
- (MAPK1 {P at Tyr187, P at Thr185}, MAPK3 {P at Tyr204, P at Thr202}) -> (ETS1 {P at Thr38}, JUN {P at Ser63, P at Ser73})
- (ETS1 {P at Thr38}, JUN {P at Ser63, P at Ser73}) -> Invasion; Migration; Cell junction
- (ETS1 {P at Thr38}, JUN {P at Ser63, P at Ser73}) -> Cell cycle progression Proliferation [nucleus]
- (RAC1, CDC42) -> PAK (PAK4, BUB1B-PAK6, PAK1, PAK2, PAK3, PAK6, PAK5)
- PAK (PAK4, BUB1B-PAK6, PAK1, PAK2, PAK3, PAK6, PAK5) -> Cell polarity Actin cytoskeleton Motility [epithelial cell of proximal renal tubule]
- (CRK, CRKL) -> RAPGEF1 [epithelial cell of proximal renal tubule]
- RAPGEF1 [epithelial cell of proximal renal tubule] -> (RAP1A, RAP1B)
- (RAP1A, RAP1B) -> Invasion; Migration; Cell junction
- PTPN11 [epithelial cell of proximal renal tubule] -> (MAPK1 {P at Tyr187, P at Thr185}, MAPK3 {P at Tyr204, P at Thr202})
- (PIK3CA, PIK3CB, PIK3CD, PIK3R1, PIK3R2, PIK3R3) -> (AKT1 {P at Thr308, P at Ser473}, AKT2, AKT3)
- (PIK3CA, PIK3CB, PIK3CD, PIK3R1, PIK3R2, PIK3R3) -> Invasion; Migration; Cell junction
- (AKT1 {P at Thr308, P at Ser473}, AKT2, AKT3) -| BAD {P at Ser99} [epithelial cell of proximal renal tubule]
- BAD {P at Ser99} [epithelial cell of proximal renal tubule] -> Survival [epithelial cell of proximal renal tubule]
- STAT3 [epithelial cell of proximal renal tubule] -> CRK [epithelial cell of proximal renal tubule]
- CRK [epithelial cell of proximal renal tubule] -> MAPK8 [epithelial cell of proximal renal tubule]
- MAPK8 [epithelial cell of proximal renal tubule] -> Transformation [epithelial cell of proximal renal tubule]
- foretinib -| KDR [epithelial cell of proximal renal tubule]
- KDR [epithelial cell of proximal renal tubule] -> (PIK3CA, PIK3CB, PIK3CD, PIK3R1, PIK3R2, PIK3R3)
- KDR [epithelial cell of proximal renal tubule] -> (HRAS, KRAS, NRAS)
- VEGFA [endothelial cell] binds KDR [epithelial cell of proximal renal tubule] (PMID 24812413)
- (TFE3, PRCC) drives transcription or translation of CDKN1A [nucleus]

Members (62): HGF, VEGFA, PKC, PIK3CA, STAT3, MAPK8, CBL, PLCG1, KDR, MET, GAB1, GRB2, SOS1, SOS2, HRAS, KRAS, NRAS, CRK, CRKL, RAPGEF1, PTPN11, RAP1A, RAP1B, ARAF, RAF1, BRAF, RAC1, CDC42, PAK4, BUB1B, PAK1, PAK2, PAK3, PAK6, PAK5, MAP2K1, MAP2K2, MAPK1, MAPK3, PIK3CB, PIK3CD, PIK3R1, PIK3R2, PIK3R3, AKT1, AKT2, AKT3, BAD, ETS1, JUN, ALK, STRN, INSL3, JAK3, ELOA, RPL11, C4H8orf34, PTK2, SRC, TFE3, PRCC, CDKN1A

Compounds: foretinib, PIP3, tivantinib, DAG, IP3, Ca²⁺

This is the pathway: MET in type 1 papillary renal cell carcinoma
Organism: Sus scrofa. WikiPathways WP4205.
This pathway was inferred from Homo sapiens pathway WP4205.gpml (WP4205_r142476) with a 95.0% conversion rate.
Classified as: cancer pathway; cancer; epithelial cell; papillary renal cell carcinoma; disease pathway; endothelial cell

MET activation by its ligand HGF induces MET kinase catalytic activity, which triggers transphosphorylation of Tyr1234 and Tyr1235. These two tyrosines engage various signal transducers, thus initiating a whole spectrum of biological activities driven by MET, collectively known as the invasive growth program; proliferation and survival (resistance to apoptotic signals), increased cell motility, cell dissociation (scattering), epithelial tubulogenesis, infiltration of tissues, and stimulation of angiogenesis (Appleman et al). The transducers interact with the intracellular multisubstrate docking site of MET either directly, such as GRB2, SHC, SRC, and the p85 regulatory subunit of PI3K, or indirectly through the scaffolding protein GAB1.
Phosphorylation of Tyr1349 and Tyr1356 of the multisubstrate docking site mediates interaction with GAB1, SRC, and SHC, while only Tyr 1356 is involved in the recruitment of GRB2, phospholipase C γ (PLC-γ), p85, and SHP2. 
GAB1 is a key coordinator of the cellular responses to MET and binds the MET intracellular region with high avidity, but low affinity. Upon interaction with MET, GAB1 becomes phosphorylated on several tyrosine residues which, in turn, recruit a number of signaling effectors, including PI3K, SHP2, and PLC-γ. GAB1 phosphorylation by MET results in a sustained signal that mediates most of the downstream signaling pathways. (Description adapted from Wikipedia).
MET is a proto-oncogene, meaning that regulated expression of the wild-type allele plays a role in normal physiologic processes, and malignant transformation occurs when MET activity is increased in- appropriately and/or constitutively activated (Appleman et al). Phosphorylation sites were added based on information from PhosphoSitePlus (R), www.phosphosite.org.

Diagram labels: Endothelial cell; Epithelial cell of proximal renal tubule; Nucleus
Literature for components:
- MET {P at Tyr1356, P at Tyr1234, P at Tyr1235, P at Tyr1349}: PMID 11114738
References:
- Giubellino A et al. (2009) Targeting the Met signaling pathway in renal cancer. Expert Rev Anticancer Ther. PMID 19496715
- Organ SL et al. (2011) An overview of the c-MET signaling pathway. Ther Adv Med Oncol. PMID 22128289
- Appleman LJ (2011) MET signaling pathway: a rational target for cancer therapy. J Clin Oncol. PMID 22042966
- Cecchi F et al. (2010) Targeting the HGF/Met signalling pathway in cancer. Eur J Cancer. PMID 20303741
- Furge KA et al. (2000) Met receptor tyrosine kinase: enhanced signaling through adapter proteins. Oncogene. PMID 11114738
- Fay AP et al. (2014) MET as a target in papillary renal cell carcinoma. Clin Cancer Res. PMID 24812413
- Linehan WM et al. (2016) Comprehensive Molecular Characterization of Papillary Renal-Cell Carcinoma. N Engl J Med. PMID 26536169
- Hornbeck PV et al. (2015) PhosphoSitePlus, 2014: mutations, PTMs and recalibrations. Nucleic Acids Res. PMID 25514926